Pathway: Arginine biosynthesis - Kangiella koreensis
KEGG pathway kko00220
Organism: Kangiella koreensis (Prokaryotes > Bacteria > other Gammaproteobacteria > Kangiella)
The steps and any description are KEGG's general ones. This genome's genes are matched to them by orthology.
Class: Metabolism > Amino acid metabolism

## Arginine biosynthesis, glutamate => acetylcitrulline => arginine (module M00845, complete in this genome)
1. L-Glutamate => N-Acetyl-L-glutamate. Acetyl-CoA + L-Glutamate <=> CoA + N-Acetyl-L-glutamate (R00259, EC 2.3.1.1). Catalysed by bifunctional N-acetylglutamate synthase/kinase: Kkor_0546.
2. N-Acetyl-L-glutamate => N-Acetyl-L-glutamate 5-phosphate. ATP + N-Acetyl-L-glutamate <=> ADP + N-Acetyl-L-glutamate 5-phosphate (R02649, EC 2.7.2.8). Catalysed by bifunctional N-acetylglutamate synthase/kinase: Kkor_0546.
3. N-Acetyl-L-glutamate 5-phosphate => N-Acetyl-L-glutamate 5-semialdehyde. N-Acetyl-L-glutamate 5-semialdehyde + Orthophosphate + NADP+ <=> N-Acetyl-L-glutamate 5-phosphate + NADPH + H+ (R03443, EC 1.2.1.38). Catalysed by N-acetyl-gamma-glutamyl-phosphate reductase: Kkor_0547.
4. N-Acetyl-L-glutamate 5-semialdehyde => N-Acetylornithine. N-Acetylornithine + 2-Oxoglutarate <=> N-Acetyl-L-glutamate 5-semialdehyde + L-Glutamate (R02283, EC 2.6.1.11). Catalysed by acetylornithine/N-succinyldiaminopimelate aminotransferase: Kkor_0788.
5. N-Acetylornithine + Carbamoyl phosphate => N-Acetyl-L-citrulline. Carbamoyl phosphate + N-Acetylornithine <=> Orthophosphate + N-Acetyl-L-citrulline (R07245, EC 2.1.3.9). Catalysed by N-acetylornithine carbamoyltransferase: Kkor_0543.
6. N-Acetyl-L-citrulline => L-Citrulline. N-Acetyl-L-citrulline + H2O <=> Acetate + L-Citrulline (R09107, EC 3.5.1.16). Catalysed by acetylornithine deacetylase: Kkor_0545.
7. L-Citrulline + L-Aspartate => N-(L-Arginino)succinate. ATP + L-Citrulline + L-Aspartate <=> AMP + Diphosphate + N-(L-Arginino)succinate (R01954, EC 6.3.4.5). Catalysed by argininosuccinate synthase: Kkor_0544.
8. N-(L-Arginino)succinate => L-Arginine + Fumarate. N-(L-Arginino)succinate <=> Fumarate + L-Arginine (R01086, EC 4.3.2.1). Catalysed by argininosuccinate lyase: Kkor_0548.

## Ornithine-ammonia cycle (module M00978, partly present)
1. Ammonia => L-Glutamine. ATP + L-Glutamate + Ammonia <=> ADP + Orthophosphate + L-Glutamine (R00253, EC 6.3.1.2). Catalysed by glutamine synthetase: Kkor_2288.
2. L-Glutamine => Carbamoyl phosphate. 2 ATP + L-Glutamine + HCO3- + H2O <=> 2 ADP + Orthophosphate + L-Glutamate + Carbamoyl phosphate (R00575, EC 6.3.5.5). Catalysed by carbamoyl-phosphate synthase large subunit: Kkor_2385; carbamoyl-phosphate synthase small subunit: Kkor_2386.
3. Carbamoyl phosphate => L-Citrulline. Reaction R01398. No gene is listed for this step.
4. L-Citrulline => N-(L-Arginino)succinate. Reaction R01954 (Kkor_0544), as in step 7 of module M00845.
5. N-(L-Arginino)succinate => L-Arginine. Reaction R01086 (Kkor_0548), as in step 8 of module M00845.
6. L-Arginine => CO2 + Ammonia. Reaction R13308. No gene is listed for this step.

## Further reactions
  N-Acetylornithine => L-Ornithine. N-Acetylornithine + H2O <=> Acetate + L-Ornithine (R00669, EC 3.5.1.16). Catalysed by acetylornithine deacetylase: Kkor_0545.
  L-Glutamate <=> Ammonia. L-Glutamate + NAD+ + H2O <=> 2-Oxoglutarate + Ammonia + NADH + H+ (R00243, EC 1.4.1.2). Catalysed by glutamate dehydrogenase: Kkor_1988.
  L-Glutamate <=> Ammonia. L-Glutamate + NADP+ + H2O <=> 2-Oxoglutarate + Ammonia + NADPH + H+ (R00248, EC 1.4.1.4). Catalysed by glutamate dehydrogenase (NADP+): Kkor_2077.
  L-Glutamine => Ammonia. L-Glutamine + H2O <=> L-Glutamate + Ammonia (R00256, EC 3.5.1.2, 6.3.5.5). Catalysed by glutaminase: Kkor_0679; carbamoyl-phosphate synthase large subunit: Kkor_2385; carbamoyl-phosphate synthase small subunit: Kkor_2386.
  2-Oxoglutarate => L-Glutamate. L-Aspartate + 2-Oxoglutarate <=> Oxaloacetate + L-Glutamate (R00355, EC 2.6.1.1). Catalysed by aspartate aminotransferase: Kkor_0910.

## Modules complete in this genome
  Ornithine biosynthesis, glutamate => ornithine (M00028)
  Arginine biosynthesis, glutamate => acetylcitrulline => arginine (M00845)
